Organism: Beta vulgaris
Source: MapMan bin assignment (PLAZA 5.0)

Genes assigned to this bin (1):
- EL10Ac7g17340

MapMan bin: RNA processing > pre-mRNA splicing > U2-type-intron-specific major spliceosome > U2 small nuclear ribonucleoprotein particle (snRNP) > snRNP-associated protein (SR140)
Identifier: 16.2.1.2.10
Parent bin: RNA processing > pre-mRNA splicing > U2-type-intron-specific major spliceosome > U2 small nuclear ribonucleoprotein particle (snRNP)
